Organism: Pisum sativum
Source: MapMan bin assignment (PLAZA 5.0)

Genes assigned to this bin (3):
- Psat4g139880
- Psat2g176760
- Psat4g139920

MapMan bin: Cell cycle organisation > mitosis and meiosis > chromosome segregation > centromere assembly and maintenance > chromosome passenger complex (CPC) > component BORR
Identifier: 13.3.2.2.1.3
Parent bin: Cell cycle organisation > mitosis and meiosis > chromosome segregation > centromere assembly and maintenance > chromosome passenger complex (CPC)
